Organism: Aegilops tauschii
Source: MapMan bin assignment (PLAZA 5.0)

Genes assigned to this bin (4):
AET2Gv21158500 AET4Gv20559400 AET5Gv20488600 AET7Gv20282200

MapMan bin: Coenzyme metabolism > chlorophyll metabolism > chlorophyll biosynthesis > protochlorophyllide oxidoreductase (POR) activities > light-dependent POR chaperone (CPP1)
Identifier: 7.13.1.4.2
Parent bin: Coenzyme metabolism > chlorophyll metabolism > chlorophyll biosynthesis > protochlorophyllide oxidoreductase (POR) activities
